A KEGG organism pathway
Organism: Nocardioides dongxiaopingii (Prokaryotes > Bacteria > Actinomycetota > Nocardioides)
Derived from the reference map by orthology, which does not show that the pathway is active here.

Reactions:
  3-Chloro-2-methyldienelactone => 3-Chloro-2-methylmaleylacetate. 3-Chloro-2-methyldienelactone + H2O <=> 3-Chloro-2-methylmaleylacetate (R09220, EC 3.1.1.45). Catalysed by carboxymethylenebutenolidase: FE634_07515, FE634_19590.
  2-Chloro-5-methyl-cis-dienelactone => 2-Chloro-5-methylmaleylacetate. 2-Chloro-5-methyl-cis-dienelactone + H2O <=> 2-Chloro-5-methylmaleylacetate (R09222, EC 3.1.1.45). Catalysed by carboxymethylenebutenolidase: FE634_07515, FE634_19590.

The pathway described above: Toluene degradation - Nocardioides dongxiaopingii
KEGG pathway noo00623
Class: Metabolism > Xenobiotics biodegradation and metabolism
